# RNA processing > pre-mRNA splicing > U2-type-intron-specific major spliceosome > U1 small nuclear ribonucleoprotein particle (snRNP) > protein factor (U1A)

Organism: Cucumis sativus L.
Source: MapMan bin assignment (PLAZA 5.0)

Genes assigned to this bin (1):
- CsaV3_4G000860

Identifier: 16.2.1.1.2
Parent bin: RNA processing > pre-mRNA splicing > U2-type-intron-specific major spliceosome > U1 small nuclear ribonucleoprotein particle (snRNP)
